# Galactose metabolism - Crenobacter cavernae
KEGG pathway ccah00052
Organism: Crenobacter cavernae (Prokaryotes > Bacteria > Betaproteobacteria > Crenobacter)
Projected from a reference pathway through KEGG orthologs, so not all of it need apply to this organism.
Class: Metabolism > Carbohydrate metabolism

[Reactions]
* UDP-alpha-D-galactose <=> UDP-glucose. UDP-glucose <=> UDP-alpha-D-galactose (R00291, EC 5.1.3.2). Catalysed by UDP-glucose 4-epimerase: galE (DWG20_05970).
* alpha-D-Glucose <=> alpha-D-Glucose 6-phosphate. ATP + alpha-D-Glucose <=> ADP + alpha-D-Glucose 6-phosphate (R01786, EC 2.7.1.2). Catalysed by glucokinase: DWG20_12260.
* D-Glucose 1-phosphate <=> UDP-glucose. UTP + D-Glucose 1-phosphate <=> Diphosphate + UDP-glucose (R00289, EC 2.7.7.9). Catalysed by UTP--glucose-1-phosphate uridylyltransferase: galU (DWG20_07885).
* D-Glucose 1-phosphate <=> alpha-D-Glucose 6-phosphate (R00959, EC 5.4.2.2). Catalysed by phosphomannomutase / phosphoglucomutase: DWG20_11680.
